A KEGG organism pathway
Organism: Klebsiella quasipneumoniae (Prokaryotes > Bacteria > Enterobacteria > Klebsiella)
Derived from the reference map by orthology, which does not show that the pathway is active here.

Reaction sequence 1:
1. Acetyl-[acyl-carrier protein] + Malonyl-[acyl-carrier protein] => Acetoacetyl-[acp]. Acetyl-[acyl-carrier protein] + Malonyl-[acyl-carrier protein] <=> Acetoacetyl-[acp] + CO2 + Acyl-carrier protein (R04355, EC 2.3.1.179, 2.3.1.41). Catalysed by 3-oxoacyl-[acyl-carrier-protein] synthase I: AVR78_22870; 3-oxoacyl-[acyl-carrier-protein] synthase II: AVR78_14510, AVR78_17830.
2. Acetoacetyl-[acp] <=> (3R)-3-Hydroxybutanoyl-[acyl-carrier protein]. (3R)-3-Hydroxybutanoyl-[acyl-carrier protein] + NADP+ <=> Acetoacetyl-[acp] + NADPH + H+ (R04533, EC 1.1.1.100). Catalysed by 3-oxoacyl-[acyl-carrier protein] reductase: fabG (AVR78_14500), AVR78_19240, AVR78_09640.
3. (3R)-3-Hydroxybutanoyl-[acyl-carrier protein] <=> But-2-enoyl-[acyl-carrier protein]. (3R)-3-Hydroxybutanoyl-[acyl-carrier protein] <=> But-2-enoyl-[acyl-carrier protein] + H2O (R04428, EC 4.2.1.59). Catalysed by 3-hydroxyacyl-[acyl-carrier protein] dehydratase / trans-2-decenoyl-[acyl-carrier protein] isomerase: AVR78_13705; 3-hydroxyacyl-[acyl-carrier-protein] dehydratase: AVR78_09215.
4. But-2-enoyl-[acyl-carrier protein] <=> Butyryl-[acp]. Butyryl-[acp] + NAD+ <=> But-2-enoyl-[acyl-carrier protein] + NADH + H+ (R04429, EC 1.3.1.9). Catalysed by enoyl-[acyl-carrier protein] reductase I: AVR78_15850. Alternatively: Butyryl-[acp] + NADP+ <=> But-2-enoyl-[acyl-carrier protein] + NADPH + H+ (R04430, EC 1.3.1.10). Catalysed by enoyl-[acyl-carrier protein] reductase I: AVR78_15850.
5. Butyryl-[acp] + Malonyl-[acyl-carrier protein] => 3-Oxohexanoyl-[acp]. Butyryl-[acp] + Malonyl-[acyl-carrier protein] <=> 3-Oxohexanoyl-[acp] + CO2 + Acyl-carrier protein (R04952, EC 2.3.1.179, 2.3.1.41). Catalysed by 3-oxoacyl-[acyl-carrier-protein] synthase I: AVR78_22870; 3-oxoacyl-[acyl-carrier-protein] synthase II: AVR78_14510, AVR78_17830.
6. 3-Oxohexanoyl-[acp] <=> (3R)-3-Hydroxyhexanoyl-[acyl-carrier protein]. (3R)-3-Hydroxyhexanoyl-[acyl-carrier protein] + NADP+ <=> 3-Oxohexanoyl-[acp] + NADPH + H+ (R04953, EC 1.1.1.100). Catalysed by 3-oxoacyl-[acyl-carrier protein] reductase: fabG, AVR78_19240, AVR78_09640.
7. (3R)-3-Hydroxyhexanoyl-[acyl-carrier protein] <=> trans-Hex-2-enoyl-[acp]. (3R)-3-Hydroxyhexanoyl-[acyl-carrier protein] <=> trans-Hex-2-enoyl-[acp] + H2O (R04954, EC 4.2.1.59). Catalysed by 3-hydroxyacyl-[acyl-carrier protein] dehydratase / trans-2-decenoyl-[acyl-carrier protein] isomerase: AVR78_13705; 3-hydroxyacyl-[acyl-carrier-protein] dehydratase: AVR78_09215.
8. trans-Hex-2-enoyl-[acp] <=> Hexanoyl-[acp]. Hexanoyl-[acp] + NAD+ <=> trans-Hex-2-enoyl-[acp] + NADH + H+ (R04955, EC 1.3.1.9). Catalysed by enoyl-[acyl-carrier protein] reductase I: AVR78_15850. Alternatively: Hexanoyl-[acp] + NADP+ <=> trans-Hex-2-enoyl-[acp] + NADPH + H+ (R04956, EC 1.3.1.10). Catalysed by enoyl-[acyl-carrier protein] reductase I: AVR78_15850.
9. Hexanoyl-[acp] + Malonyl-[acyl-carrier protein] => 3-Oxooctanoyl-[acp]. Hexanoyl-[acp] + Malonyl-[acyl-carrier protein] <=> 3-Oxooctanoyl-[acp] + CO2 + Acyl-carrier protein (R04957, EC 2.3.1.179, 2.3.1.41). Catalysed by 3-oxoacyl-[acyl-carrier-protein] synthase I: AVR78_22870; 3-oxoacyl-[acyl-carrier-protein] synthase II: AVR78_14510, AVR78_17830.
10. 3-Oxooctanoyl-[acp] <=> (3R)-3-Hydroxyoctanoyl-[acyl-carrier protein]. (3R)-3-Hydroxyoctanoyl-[acyl-carrier protein] + NADP+ <=> 3-Oxooctanoyl-[acp] + NADPH + H+ (R04536, EC 1.1.1.100). Catalysed by 3-oxoacyl-[acyl-carrier protein] reductase: fabG, AVR78_19240, AVR78_09640.
11. (3R)-3-Hydroxyoctanoyl-[acyl-carrier protein] <=> trans-Oct-2-enoyl-[acp]. (3R)-3-Hydroxyoctanoyl-[acyl-carrier protein] <=> trans-Oct-2-enoyl-[acp] + H2O (R04537, EC 4.2.1.59). Catalysed by 3-hydroxyacyl-[acyl-carrier protein] dehydratase / trans-2-decenoyl-[acyl-carrier protein] isomerase: AVR78_13705; 3-hydroxyacyl-[acyl-carrier-protein] dehydratase: AVR78_09215.
12. trans-Oct-2-enoyl-[acp] <=> Octanoyl-[acp]. Octanoyl-[acp] + NAD+ <=> trans-Oct-2-enoyl-[acp] + NADH + H+ (R04958, EC 1.3.1.9). Catalysed by enoyl-[acyl-carrier protein] reductase I: AVR78_15850. Alternatively: Octanoyl-[acp] + NADP+ <=> trans-Oct-2-enoyl-[acp] + NADPH + H+ (R04959, EC 1.3.1.10). Catalysed by enoyl-[acyl-carrier protein] reductase I: AVR78_15850.
13. Octanoyl-[acp] + Malonyl-[acyl-carrier protein] => 3-Oxodecanoyl-[acp]. Octanoyl-[acp] + Malonyl-[acyl-carrier protein] <=> 3-Oxodecanoyl-[acp] + CO2 + Acyl-carrier protein (R04960, EC 2.3.1.179, 2.3.1.41). Catalysed by 3-oxoacyl-[acyl-carrier-protein] synthase I: AVR78_22870; 3-oxoacyl-[acyl-carrier-protein] synthase II: AVR78_14510, AVR78_17830.
14. 3-Oxodecanoyl-[acp] <=> (3R)-3-Hydroxydecanoyl-[acyl-carrier protein]. (3R)-3-Hydroxydecanoyl-[acyl-carrier protein] + NADP+ <=> 3-Oxodecanoyl-[acp] + NADPH (R04534, EC 1.1.1.100). Catalysed by 3-oxoacyl-[acyl-carrier protein] reductase: fabG, AVR78_19240, AVR78_09640.
15. (3R)-3-Hydroxydecanoyl-[acyl-carrier protein] <=> trans-Dec-2-enoyl-[acp]. (3R)-3-Hydroxydecanoyl-[acyl-carrier protein] <=> trans-Dec-2-enoyl-[acp] + H2O (R04535, EC 4.2.1.59). Catalysed by 3-hydroxyacyl-[acyl-carrier protein] dehydratase / trans-2-decenoyl-[acyl-carrier protein] isomerase: AVR78_13705; 3-hydroxyacyl-[acyl-carrier-protein] dehydratase: AVR78_09215.
16. trans-Dec-2-enoyl-[acp] <=> Decanoyl-[acp]. Decanoyl-[acp] + NAD+ <=> trans-Dec-2-enoyl-[acp] + NADH + H+ (R04961, EC 1.3.1.9). Catalysed by enoyl-[acyl-carrier protein] reductase I: AVR78_15850. Alternatively: Decanoyl-[acp] + NADP+ <=> trans-Dec-2-enoyl-[acp] + NADPH + H+ (R04962, EC 1.3.1.10). Catalysed by enoyl-[acyl-carrier protein] reductase I: AVR78_15850.
17. Decanoyl-[acp] + Malonyl-[acyl-carrier protein] => 3-Oxododecanoyl-[acp]. Decanoyl-[acp] + Malonyl-[acyl-carrier protein] <=> 3-Oxododecanoyl-[acp] + CO2 + Acyl-carrier protein (R04963, EC 2.3.1.179, 2.3.1.41). Catalysed by 3-oxoacyl-[acyl-carrier-protein] synthase I: AVR78_22870; 3-oxoacyl-[acyl-carrier-protein] synthase II: AVR78_14510, AVR78_17830.
18. 3-Oxododecanoyl-[acp] <=> (3R)-3-Hydroxydodecanoyl-[acyl-carrier protein]. (3R)-3-Hydroxydodecanoyl-[acyl-carrier protein] + NADP+ <=> 3-Oxododecanoyl-[acp] + NADPH + H+ (R04964, EC 1.1.1.100). Catalysed by 3-oxoacyl-[acyl-carrier protein] reductase: fabG, AVR78_19240, AVR78_09640.
19. (3R)-3-Hydroxydodecanoyl-[acyl-carrier protein] <=> trans-Dodec-2-enoyl-[acp]. (3R)-3-Hydroxydodecanoyl-[acyl-carrier protein] <=> trans-Dodec-2-enoyl-[acp] + H2O (R04965, EC 4.2.1.59). Catalysed by 3-hydroxyacyl-[acyl-carrier protein] dehydratase / trans-2-decenoyl-[acyl-carrier protein] isomerase: AVR78_13705; 3-hydroxyacyl-[acyl-carrier-protein] dehydratase: AVR78_09215.
20. trans-Dodec-2-enoyl-[acp] <=> Dodecanoyl-[acyl-carrier protein]. Dodecanoyl-[acyl-carrier protein] + NAD+ <=> trans-Dodec-2-enoyl-[acp] + NADH + H+ (R04724, EC 1.3.1.9). Catalysed by enoyl-[acyl-carrier protein] reductase I: AVR78_15850. Alternatively: Dodecanoyl-[acyl-carrier protein] + NADP+ <=> trans-Dodec-2-enoyl-[acp] + NADPH + H+ (R04725, EC 1.3.1.10). Catalysed by enoyl-[acyl-carrier protein] reductase I: AVR78_15850.
21. Dodecanoyl-[acyl-carrier protein] + Malonyl-[acyl-carrier protein] => 3-Oxotetradecanoyl-[acp]. Dodecanoyl-[acyl-carrier protein] + Malonyl-[acyl-carrier protein] <=> 3-Oxotetradecanoyl-[acp] + CO2 + Acyl-carrier protein (R04726, EC 2.3.1.179, 2.3.1.41). Catalysed by 3-oxoacyl-[acyl-carrier-protein] synthase I: AVR78_22870; 3-oxoacyl-[acyl-carrier-protein] synthase II: AVR78_14510, AVR78_17830.
22. 3-Oxotetradecanoyl-[acp] <=> (3R)-3-Hydroxytetradecanoyl-[acyl-carrier protein]. (3R)-3-Hydroxytetradecanoyl-[acyl-carrier protein] + NADP+ <=> 3-Oxotetradecanoyl-[acp] + NADPH + H+ (R04566, EC 1.1.1.100). Catalysed by 3-oxoacyl-[acyl-carrier protein] reductase: fabG, AVR78_19240, AVR78_09640.
23. (3R)-3-Hydroxytetradecanoyl-[acyl-carrier protein] <=> trans-Tetradec-2-enoyl-[acp]. (3R)-3-Hydroxytetradecanoyl-[acyl-carrier protein] <=> trans-Tetradec-2-enoyl-[acp] + H2O (R04568, EC 4.2.1.59). Catalysed by 3-hydroxyacyl-[acyl-carrier protein] dehydratase / trans-2-decenoyl-[acyl-carrier protein] isomerase: AVR78_13705; 3-hydroxyacyl-[acyl-carrier-protein] dehydratase: AVR78_09215.
24. trans-Tetradec-2-enoyl-[acp] <=> Tetradecanoyl-[acp]. Tetradecanoyl-[acp] + NAD+ <=> trans-Tetradec-2-enoyl-[acp] + NADH + H+ (R04966, EC 1.3.1.9). Catalysed by enoyl-[acyl-carrier protein] reductase I: AVR78_15850. Alternatively: Tetradecanoyl-[acp] + NADP+ <=> trans-Tetradec-2-enoyl-[acp] + NADPH + H+ (R04967, EC 1.3.1.10). Catalysed by enoyl-[acyl-carrier protein] reductase I: AVR78_15850.
25. Tetradecanoyl-[acp] + Malonyl-[acyl-carrier protein] => 3-Oxohexadecanoyl-[acp]. Tetradecanoyl-[acp] + Malonyl-[acyl-carrier protein] <=> 3-Oxohexadecanoyl-[acp] + CO2 + Acyl-carrier protein (R04968, EC 2.3.1.179, 2.3.1.41). Catalysed by 3-oxoacyl-[acyl-carrier-protein] synthase I: AVR78_22870; 3-oxoacyl-[acyl-carrier-protein] synthase II: AVR78_14510, AVR78_17830.
26. 3-Oxohexadecanoyl-[acp] <=> (3R)-3-Hydroxypalmitoyl-[acyl-carrier protein]. (3R)-3-Hydroxypalmitoyl-[acyl-carrier protein] + NADP+ <=> 3-Oxohexadecanoyl-[acp] + NADPH + H+ (R04543, EC 1.1.1.100). Catalysed by 3-oxoacyl-[acyl-carrier protein] reductase: fabG, AVR78_19240, AVR78_09640.
27. (3R)-3-Hydroxypalmitoyl-[acyl-carrier protein] <=> trans-Hexadec-2-enoyl-[acp]. (3R)-3-Hydroxypalmitoyl-[acyl-carrier protein] <=> trans-Hexadec-2-enoyl-[acp] + H2O (R04544, EC 4.2.1.59). Catalysed by 3-hydroxyacyl-[acyl-carrier protein] dehydratase / trans-2-decenoyl-[acyl-carrier protein] isomerase: AVR78_13705; 3-hydroxyacyl-[acyl-carrier-protein] dehydratase: AVR78_09215.
28. trans-Hexadec-2-enoyl-[acp] <=> Hexadecanoyl-[acp]. Hexadecanoyl-[acp] + NAD+ <=> trans-Hexadec-2-enoyl-[acp] + NADH + H+ (R04969, EC 1.3.1.9). Catalysed by enoyl-[acyl-carrier protein] reductase I: AVR78_15850. Alternatively: Hexadecanoyl-[acp] + NADP+ <=> trans-Hexadec-2-enoyl-[acp] + NADPH + H+ (R04970, EC 1.3.1.10). Catalysed by enoyl-[acyl-carrier protein] reductase I: AVR78_15850.

Reaction sequence 2 (genes listed for only part of it):
1. Acetyl-CoA <=> Malonyl-CoA. ATP + Acetyl-CoA + HCO3- <=> ADP + Orthophosphate + Malonyl-CoA (R00742, EC 6.4.1.2). Catalysed by acetyl-CoA carboxylase, biotin carboxylase subunit: AVR78_02165; acetyl-CoA carboxylase carboxyl transferase subunit alpha: AVR78_09240; acetyl-CoA carboxylase carboxyl transferase subunit beta: AVR78_22835; acetyl-CoA carboxylase biotin carboxyl carrier protein: AVR78_02160.
2. Malonyl-CoA => Malonyl-[acyl-carrier protein]. Malonyl-CoA + Acyl-carrier protein <=> CoA + Malonyl-[acyl-carrier protein] (R01626, EC 2.3.1.39). Catalysed by [acyl-carrier-protein] S-malonyltransferase: AVR78_14495.
3. From the substrate of step 1: Acetyl-CoA => Acetyl-[acyl-carrier protein]. Reaction R01624. No gene is listed for this step.
4. Acetyl-[acyl-carrier protein] + Malonyl-[acyl-carrier protein] => Acetoacetyl-[acp]. Reaction R04355 (AVR78_22870, AVR78_14510, AVR78_17830), as in step 1 of reaction sequence 1.
Alternative to steps 3-4: Acetyl-CoA + Malonyl-[acyl-carrier protein] => Acetoacetyl-[acp]. Acetyl-CoA + Malonyl-[acyl-carrier protein] <=> Acetoacetyl-[acp] + CoA + CO2 (R10707, EC 2.3.1.180). Catalysed by 3-oxoacyl-[acyl-carrier-protein] synthase III: AVR78_14490.

Further reactions:
Hexadecanoic acid => Palmitoyl-CoA. ATP + Hexadecanoic acid + CoA <=> AMP + Palmitoyl-CoA + Diphosphate (R01280, EC 6.2.1.3). Catalysed by long-chain-fatty-acid---CoA ligase: AVR78_20695.
Acyl-[acyl-carrier protein] + Malonyl-[acyl-carrier protein] => 3-Oxoacyl-[acyl-carrier protein]. Acyl-[acyl-carrier protein] + Malonyl-[acyl-carrier protein] <=> 3-Oxoacyl-[acyl-carrier protein] + CO2 + Acyl-carrier protein (R02768, EC 2.3.1.179, 2.3.1.41). Catalysed by 3-oxoacyl-[acyl-carrier-protein] synthase I: AVR78_22870; 3-oxoacyl-[acyl-carrier-protein] synthase II: AVR78_14510, AVR78_17830.
3-Oxoacyl-[acyl-carrier protein] <=> (3R)-3-Hydroxyacyl-[acyl-carrier protein]. (3R)-3-Hydroxyacyl-[acyl-carrier protein] + NADP+ <=> 3-Oxoacyl-[acyl-carrier protein] + NADPH + H+ (R02767, EC 1.1.1.100). Catalysed by 3-oxoacyl-[acyl-carrier protein] reductase: fabG, AVR78_19240, AVR78_09640.
(3R)-3-Hydroxyacyl-[acyl-carrier protein] <=> trans-2,3-Dehydroacyl-[acyl-carrier protein]. (3R)-3-Hydroxyacyl-[acyl-carrier protein] <=> trans-2,3-Dehydroacyl-[acyl-carrier protein] + H2O (R10208, EC 4.2.1.59). Catalysed by 3-hydroxyacyl-[acyl-carrier protein] dehydratase / trans-2-decenoyl-[acyl-carrier protein] isomerase: AVR78_13705; 3-hydroxyacyl-[acyl-carrier-protein] dehydratase: AVR78_09215.
trans-2,3-Dehydroacyl-[acyl-carrier protein] <=> Acyl-[acyl-carrier protein]. Acyl-[acyl-carrier protein] + NAD+ <=> trans-2,3-Dehydroacyl-[acyl-carrier protein] + NADH + H+ (R01403, EC 1.3.1.9). Catalysed by enoyl-[acyl-carrier protein] reductase I: AVR78_15850.
trans-2,3-Dehydroacyl-[acyl-carrier protein] <=> Acyl-[acyl-carrier protein]. Acyl-[acyl-carrier protein] + NADP+ <=> trans-2,3-Dehydroacyl-[acyl-carrier protein] + NADPH + H+ (R01404, EC 1.3.1.10). Catalysed by enoyl-[acyl-carrier protein] reductase I: AVR78_15850.
Hexadecanoyl-[acp] + Malonyl-[acyl-carrier protein] => 3-Oxostearoyl-[acp]. Hexadecanoyl-[acp] + Malonyl-[acyl-carrier protein] <=> 3-Oxostearoyl-[acp] + Acyl-carrier protein + CO2 (R07762, EC 2.3.1.179, 2.3.1.41). Catalysed by 3-oxoacyl-[acyl-carrier-protein] synthase I: AVR78_22870; 3-oxoacyl-[acyl-carrier-protein] synthase II: AVR78_14510, AVR78_17830.
3-Oxostearoyl-[acp] <=> (3R)-3-Hydroxyoctadecanoyl-[acyl-carrier protein]. 3-Oxostearoyl-[acp] + NADPH + H+ <=> (3R)-3-Hydroxyoctadecanoyl-[acyl-carrier protein] + NADP+ (R07763, EC 1.1.1.100). Catalysed by 3-oxoacyl-[acyl-carrier protein] reductase: fabG, AVR78_19240, AVR78_09640.
(3R)-3-Hydroxyoctadecanoyl-[acyl-carrier protein] <=> (2E)-Octadecenoyl-[acp]. (3R)-3-Hydroxyoctadecanoyl-[acyl-carrier protein] <=> (2E)-Octadecenoyl-[acp] + H2O (R07764, EC 2.3.1.-, 4.2.1.-). Catalysed by 3-hydroxyacyl-[acyl-carrier-protein] dehydratase: AVR78_09215.
(2E)-Octadecenoyl-[acp] <=> Octadecanoyl-[acyl-carrier protein]. (2E)-Octadecenoyl-[acp] + NADH + H+ <=> Octadecanoyl-[acyl-carrier protein] + NAD+ (R07765, EC 1.3.1.9). Catalysed by enoyl-[acyl-carrier protein] reductase I: AVR78_15850.
trans-Dec-2-enoyl-[acp] <=> cis-Dec-3-enoyl-[acp] (R07639, EC 5.3.3.14). Catalysed by 3-hydroxyacyl-[acyl-carrier protein] dehydratase / trans-2-decenoyl-[acyl-carrier protein] isomerase: AVR78_13705.
Long-chain fatty acid => Long-chain acyl-CoA. ATP + Long-chain fatty acid + CoA <=> AMP + Diphosphate + Long-chain acyl-CoA (R00390, EC 6.2.1.3). Catalysed by long-chain-fatty-acid---CoA ligase: AVR78_20695.

Compounds on the reference map, across all species:
Acetyl-CoA; Malonyl-CoA; Palmitoyl-CoA; Acyl-[acyl-carrier protein]; Acyl-carrier protein; Hexadecanoic acid; Malonate; Long-chain fatty acid; 3-Oxoacyl-[acyl-carrier protein]; trans-2,3-Dehydroacyl-[acyl-carrier protein]; (9Z)-Octadecenoic acid; Oleoyl-[acyl-carrier protein]; Malonyl-[acyl-carrier protein]; (3R)-3-Hydroxyacyl-[acyl-carrier protein]; Octadecanoic acid; Decanoic acid; Dodecanoic acid; Long-chain acyl-CoA; Acetyl-[acyl-carrier protein]; Octadecanoyl-[acyl-carrier protein]; cis-Dec-3-enoyl-[acp]; But-2-enoyl-[acyl-carrier protein]; (3R)-3-Hydroxybutanoyl-[acyl-carrier protein]; (3R)-3-Hydroxydecanoyl-[acyl-carrier protein]; (3R)-3-Hydroxyoctanoyl-[acyl-carrier protein]; (3R)-3-Hydroxypalmitoyl-[acyl-carrier protein]; (3R)-3-Hydroxytetradecanoyl-[acyl-carrier protein]; Dodecanoyl-[acyl-carrier protein]; Acetoacetyl-[acp]; Butyryl-[acp]; 3-Oxohexanoyl-[acp]; (3R)-3-Hydroxyhexanoyl-[acyl-carrier protein]; trans-Hex-2-enoyl-[acp]; Hexanoyl-[acp]; 3-Oxooctanoyl-[acp]; trans-Oct-2-enoyl-[acp]; Octanoyl-[acp]; 3-Oxodecanoyl-[acp]; trans-Dec-2-enoyl-[acp]; Decanoyl-[acp]; 3-Oxododecanoyl-[acp]; (3R)-3-Hydroxydodecanoyl-[acyl-carrier protein]; trans-Dodec-2-enoyl-[acp]; 3-Oxotetradecanoyl-[acp]; trans-Tetradec-2-enoyl-[acp]; Tetradecanoyl-[acp]; 3-Oxohexadecanoyl-[acp]; trans-Hexadec-2-enoyl-[acp]; Hexadecanoyl-[acp]; Octanoic acid; Tetradecanoic acid; (9Z)-Hexadecenoic acid; 3-Oxostearoyl-[acp]; (3R)-3-Hydroxyoctadecanoyl-[acyl-carrier protein]; (2E)-Octadecenoyl-[acp]; Hexadecenoyl-[acyl-carrier protein]; Long-chain acyl-[acyl-carrier protein]; n-7 Unsaturated acyl-[acyl-carrier protein]

Name of this pathway: Fatty acid biosynthesis - Klebsiella quasipneumoniae
KEGG pathway kqu00061
Class: Metabolism > Lipid metabolism

Modules complete in this genome:
beta-Oxidation, acyl-CoA synthesis (M00086)
Fatty acid biosynthesis, initiation (M00082)
Fatty acid biosynthesis, elongation (M00083)

Related pathways:
Citrate cycle (TCA cycle); Fatty acid degradation; beta-Alanine metabolism; Glycerolipid metabolism; Glycerophospholipid metabolism; Pyruvate metabolism; Lipoic acid metabolism
